Glycosylphosphatidylinositol-anchor biosynthesis in Lanius ludovicianus

Class: Glycolipid biosynthesis. Proteins placed by automatic annotation (unreviewed entries).

Member: phosphatidylinositol N-acetylglucosaminyltransferase (EC 2.4.1.198). Genes: Piga (LANLUD_R07463, A0A7K5RP12)
  a 1,2-diacyl-sn-glycero-3-phospho-(1D-myo-inositol) + UDP-N-acetyl-alpha-D-glucosamine = a 6-(N-acetyl-alpha-D-glucosaminyl)-1-(1,2-diacyl-sn-glycero-3-phospho)-1D-myo-inositol + UDP + H(+) [RHEA:14789]
Other members. Genes: Pigx (LANLUD_R02988, A0A7K5RGA6), Pigm (LANLUD_R14683, A0A7K5RHA4), Pigs (LANLUD_R07654, A0A7K5RHX6), Pigw (LANLUD_R08232, A0A7K5RNG8), Pign (LANLUD_R09651, A0A7K5RUZ6), Pigu (LANLUD_R09756, A0A7K5S1J7), Pigf (LANLUD_R01359, A0A7K5S6B4), Pigo (LANLUD_R02526, A0A7K5S7S3), Pigh (LANLUD_R06358, A0A7K5SAS0), Pigg (LANLUD_R01356, A0A7K5SC98), Pigl (LANLUD_R08486, A0A7K5SFR1), Pigk (LANLUD_R06583, A0A7K5SFU1), Pigp (LANLUD_R08206, A0A7K5SI10)
